A KEGG organism pathway
Organism: Condylostylus longicornis (Eukaryotes > Animals > Insects > Diptera)
The steps and any description are KEGG's general ones. This genome's genes are matched to them by orthology.

Reaction sequence 1
1) L-Ornithine <=> L-Glutamate 5-semialdehyde. L-Ornithine + 2-Oxoglutarate <=> L-Glutamate 5-semialdehyde + L-Glutamate (R00667, EC 2.6.1.13). Catalysed by ornithine--oxo-acid transaminase: Oat (129618832).
2) L-Glutamate 5-semialdehyde <=> (S)-1-Pyrroline-5-carboxylate. L-Glutamate 5-semialdehyde <=> (S)-1-Pyrroline-5-carboxylate + H2O (R03314). Non-enzymatic.
3) (S)-1-Pyrroline-5-carboxylate <=> L-Proline. L-Proline + NAD+ <=> (S)-1-Pyrroline-5-carboxylate + NADH + H+ (R01248, EC 1.5.1.2). Catalysed by pyrroline-5-carboxylate reductase: P5cr (129607991), P5cr-2 (129608815). Alternatively: L-Proline + NADP+ <=> (S)-1-Pyrroline-5-carboxylate + NADPH + H+ (R01251, EC 1.5.1.2). Catalysed by pyrroline-5-carboxylate reductase: P5cr, P5cr-2.
4) L-Proline => (S)-1-Pyrroline-5-carboxylate. L-Proline + Quinone <=> (S)-1-Pyrroline-5-carboxylate + Hydroquinone (R01253, EC 1.5.5.2). Catalysed by proline dehydrogenase: slgA (129606889), 129617000.

Reaction sequence 2
1) L-Glutamate => L-Glutamyl 5-phosphate. ATP + L-Glutamate <=> ADP + L-Glutamyl 5-phosphate (R00239, EC 2.7.2.11). Catalysed by delta-1-pyrroline-5-carboxylate synthetase: P5CS (129610129).
2) L-Glutamyl 5-phosphate => L-Glutamate 5-semialdehyde. L-Glutamate 5-semialdehyde + Orthophosphate + NADP+ <=> L-Glutamyl 5-phosphate + NADPH + H+ (R03313, EC 1.2.1.41). Catalysed by delta-1-pyrroline-5-carboxylate synthetase: P5CS.
3) L-Glutamate 5-semialdehyde <=> (S)-1-Pyrroline-5-carboxylate. L-Glutamate 5-semialdehyde <=> (S)-1-Pyrroline-5-carboxylate + H2O (R03314). Non-enzymatic.
4) (S)-1-Pyrroline-5-carboxylate <=> L-Proline. Reaction R01251 (P5cr, P5cr-2), as in step 3 of reaction sequence 1.

Reaction sequence 3
1) L-Arginine => L-Ornithine. L-Arginine + H2O <=> L-Ornithine + Urea (R00551, EC 3.5.3.1). Catalysed by arginase: arg (129607766).
2) L-Ornithine => Putrescine. L-Ornithine <=> Putrescine + CO2 (R00670, EC 4.1.1.17). Catalysed by ornithine decarboxylase: 129609792, 129609793, 129609807, 129608739, 129611091, 129611148, 129616954.

Reaction sequence 4 (genes listed for only part of it)
1) L-Arginine => Agmatine. Reaction R00566. No gene is listed for this step.
2) Agmatine => Putrescine. Reaction R01157. No gene is listed for this step.
3) New starting compound: S-Adenosyl-L-methionine => S-Adenosylmethioninamine. S-Adenosyl-L-methionine + H+ <=> S-Adenosylmethioninamine + CO2 (R00178, EC 4.1.1.50). Catalysed by S-adenosylmethionine decarboxylase: SamDC (129608209).
4) S-Adenosylmethioninamine + Putrescine => Spermidine. S-Adenosylmethioninamine + Putrescine <=> 5'-Methylthioadenosine + Spermidine (R01920, EC 2.5.1.16). Catalysed by spermidine synthase: SpdS (129615504).

Reaction sequence 5 (genes listed for only part of it)
1) Putrescine => N-Acetylputrescine. Reaction R01156. No gene is listed for this step.
2) N-Acetylputrescine => N4-Acetylaminobutanal. N-Acetylputrescine + H2O + Oxygen <=> N4-Acetylaminobutanal + Ammonia + Hydrogen peroxide (R04025, EC 1.4.3.4). Catalysed by monoamine oxidase: shps (129607044).
3) N4-Acetylaminobutanal => 4-Acetamidobutanoate. N4-Acetylaminobutanal + NAD+ + H2O <=> 4-Acetamidobutanoate + NADH + H+ (R05050, EC 1.2.1.3). Catalysed by aldehyde dehydrogenase (NAD+): Aldh (129609008), 129612227; aldehyde dehydrogenase family 7 member A1: Aldh7A1 (129605247).
4) 4-Acetamidobutanoate => 4-Aminobutanoate. Reaction R01987. No gene is listed for this step.

Further reactions
- L-Glutamate 5-semialdehyde => L-Glutamate. L-Glutamate 5-semialdehyde + NADP+ + H2O <=> L-Glutamate + NADPH + H+ (R13148, EC 1.2.1.88). Catalysed by 1-pyrroline-5-carboxylate dehydrogenase: 129618373, P5CDh1 (129614707).
- L-Arginine => L-Arginine phosphate. ATP + L-Arginine <=> ADP + L-Arginine phosphate (R00554, EC 2.7.3.3). Catalysed by arginine kinase: 129607902, Argk1 (129613980).
- L-Arginine => N(omega)-Hydroxyarginine. L-Arginine + Oxygen + NADPH + H+ <=> N(omega)-Hydroxyarginine + NADP+ + H2O (R00558, EC 1.14.13.39). Catalysed by nitric-oxide synthase, brain: Nos (129618573).
- N(omega)-Hydroxyarginine => Nitric oxide. NADPH + 2 N(omega)-Hydroxyarginine + 2 Oxygen + H+ <=> NADP+ + 2 Nitric oxide + 2 L-Citrulline + 2 H2O (R00111, EC 1.14.13.39). Catalysed by nitric-oxide synthase, brain: Nos.
- 4-Aminobutanoate => Homocarnosine. Homocarnosine + H2O <=> 4-Aminobutanoate + L-Histidine (R01992, EC 3.4.13.18). Catalysed by cytosolic nonspecific dipeptidase: Cndp2 (129607628), 129617506.
- 4-Aminobutyraldehyde => 4-Aminobutanoate. 4-Aminobutyraldehyde + NADP+ + H2O <=> 4-Aminobutanoate + NADPH + H+ (R01986, EC 1.2.1.3). Catalysed by aldehyde dehydrogenase (NAD+): Aldh, 129612227; aldehyde dehydrogenase family 7 member A1: Aldh7A1.
- 4-Aminobutyraldehyde => 4-Aminobutanoate. 4-Aminobutyraldehyde + NAD+ + H2O <=> 4-Aminobutanoate + NADH + H+ (R02549, EC 1.2.1.3). Catalysed by aldehyde dehydrogenase (NAD+): Aldh, 129612227; aldehyde dehydrogenase family 7 member A1: Aldh7A1.
- S-Adenosylmethioninamine + Spermidine => Spermine. S-Adenosylmethioninamine + Spermidine <=> 5'-Methylthioadenosine + Spermine (R02869, EC 2.5.1.22). Catalysed by spermine synthase: Sms (129608654).
- L-Glutamate 5-semialdehyde => L-Glutamate. L-Glutamate 5-semialdehyde + NAD+ + H2O <=> L-Glutamate + NADH + H+ (R00245, EC 1.2.1.88). Catalysed by 1-pyrroline-5-carboxylate dehydrogenase: 129618373, P5CDh1.
- (S)-1-Pyrroline-5-carboxylate => L-Glutamate. (S)-1-Pyrroline-5-carboxylate + NAD+ + 2 H2O <=> L-Glutamate + NADH + H+ (R00707, EC 1.2.1.88). Catalysed by 1-pyrroline-5-carboxylate dehydrogenase: 129618373, P5CDh1.
- L-Proline => Hydroxyproline. L-Proline + 2-Oxoglutarate + Oxygen <=> Hydroxyproline + Succinate + CO2 (R01252, EC 1.14.11.2). Catalysed by prolyl 4-hydroxylase: PH4alphaEFB (129611666), 129611725, 129611921, 129611923, 129611925, 129611995, 129611997.
- L-1-Pyrroline-3-hydroxy-5-carboxylate => Hydroxyproline. Hydroxyproline + NAD+ <=> L-1-Pyrroline-3-hydroxy-5-carboxylate + NADH + H+ (R03291, EC 1.5.1.2). Catalysed by pyrroline-5-carboxylate reductase: P5cr, P5cr-2.
- L-1-Pyrroline-3-hydroxy-5-carboxylate => Hydroxyproline. Hydroxyproline + NADP+ <=> L-1-Pyrroline-3-hydroxy-5-carboxylate + NADPH + H+ (R03293, EC 1.5.1.2). Catalysed by pyrroline-5-carboxylate reductase: P5cr, P5cr-2.
- L-4-Hydroxyglutamate semialdehyde => L-erythro-4-Hydroxyglutamate. L-erythro-4-Hydroxyglutamate + NADH + H+ <=> L-4-Hydroxyglutamate semialdehyde + NAD+ + H2O (R05051, EC 1.2.1.88). Catalysed by 1-pyrroline-5-carboxylate dehydrogenase: 129618373, P5CDh1.
- L-erythro-4-Hydroxyglutamate => (4R)-4-Hydroxy-2-oxoglutarate. L-erythro-4-Hydroxyglutamate + 2-Oxoglutarate <=> (4R)-4-Hydroxy-2-oxoglutarate + L-Glutamate (R05052, EC 2.6.1.1). Catalysed by aspartate aminotransferase, cytoplasmic: Got1 (129608985); aspartate aminotransferase, mitochondrial: Got2 (129606532).
- L-1-Pyrroline-3-hydroxy-5-carboxylate => L-erythro-4-Hydroxyglutamate. L-1-Pyrroline-3-hydroxy-5-carboxylate + NAD+ + 2 H2O <=> L-erythro-4-Hydroxyglutamate + NADH + H+ (R04444, EC 1.2.1.88). Catalysed by 1-pyrroline-5-carboxylate dehydrogenase: 129618373, P5CDh1.
- L-1-Pyrroline-3-hydroxy-5-carboxylate => L-erythro-4-Hydroxyglutamate. L-1-Pyrroline-3-hydroxy-5-carboxylate + NADP+ + 2 H2O <=> L-erythro-4-Hydroxyglutamate + NADPH + H+ (R04445, EC 1.2.1.88). Catalysed by 1-pyrroline-5-carboxylate dehydrogenase: 129618373, P5CDh1.
- D-Proline => 1-Pyrroline-2-carboxylate. D-Proline + Oxygen <=> 1-Pyrroline-2-carboxylate + Hydrogen peroxide (R02894, EC 1.4.3.3). Catalysed by D-amino-acid oxidase: Daao2 (129610649).

Name of this pathway: Arginine and proline metabolism - Condylostylus longicornis
KEGG pathway clon00330
Class: Metabolism > Amino acid metabolism

Modules complete in this genome
- Polyamine biosynthesis, arginine => ornithine => putrescine (M00134)
- Proline biosynthesis, glutamate => proline (M00015)
- Proline degradation, proline => glutamate (M00970)
- Proline metabolism (M00972)
